L-cysteine biosynthesis in Veronia pacifica

Class: Amino-acid biosynthesis. Proteins placed by automatic annotation (unreviewed entries).

Sub-pathway: L-cysteine from L-serine
Step 1 of 2: serine O-acetyltransferase (EC 2.3.1.30). Genes: A8L45_13090 (A0A1C3EGR3)
  L-serine + acetyl-CoA = O-acetyl-L-serine + CoA [RHEA:24560]
Step 2 of 2: cysteine synthase (EC 2.5.1.47). Genes: A8L45_15745 (A0A1C3EEN4)
  O-acetyl-L-serine + hydrogen sulfide = L-cysteine + acetate [RHEA:14829]
